Gemmobacter-aquarius (paromita98/RECONSTRUCTION-OF-GENOME-SCALE-METABOLIC-MODEL): all-trans-farnesol biosynthesis
Organism: Paragemmobacter aquarius
4 reactions and 1 gene.

reaction | equation | compartment | EC | gene rule | PMID
rxn00830_c0: Isopentenyl-diphosphate delta3-delta2-isomerase | Isopentenyldiphosphate ⇌ DMAPP | cytosol | 5.3.3.2 | NZ_CP028918_1_1126730_1127239 | -
rxn01213_c0: Dimethylallyl-diphosphate:isopentenyl-diphosphate | Isopentenyldiphosphate + DMAPP ⇌ PPi + H+ + Geranyldiphosphate | cytosol | 2.5.1.1 | - | -
rxn01466_c0: Geranyl-diphosphate:isopentenyl-diphosphate geranyltrans-transferase | Isopentenyldiphosphate + Geranyldiphosphate → PPi + H+ + Farnesyldiphosphate | cytosol | 2.5.1.10 | - | -
rxn13773_c0: Isopentenyl phosphate isomerase | Isopentenyl phosphate ⇌ DMAP | cytosol | 5.3.3.2 | NZ_CP028918_1_1126730_1127239 | -